# RNA processing > organelle machinery > pre-mRNA splicing > mitochondrial RNA splicing > group-II intron splicing > splicing factor (mPTH)

Organism: Triticum aestivum
Source: MapMan bin assignment (PLAZA 5.0)

Genes assigned to this bin (5):
- LOC123050562 (peptidyl-tRNA hydrolase, mitochondrial)
- LOC123190988 (CRS2-like protein, chloroplastic)
- LOC123047332 (CRS2-like protein, chloroplastic)
- LOC123055135 (CRS2-like protein, chloroplastic)
- LOC123190974 (CRS2-like protein, chloroplastic)

Identifier: 16.11.4.2.1.9
Parent bin: RNA processing > organelle machinery > pre-mRNA splicing > mitochondrial RNA splicing > group-II intron splicing
